Thiamine diphosphate biosynthesis in Robinsoniella peoriensis

Class: Cofactor biosynthesis. Proteins placed by automatic annotation (unreviewed entries).

Sub-pathway: thiamine phosphate from 4-amino-2-methyl-5-diphosphomethylpyrimidine and 4-methyl-5-(2-phosphoethyl)-thiazole
Step 1 of 1: thiamine phosphate synthase (EC 2.5.1.3). Genes: thiE (DSM106044_04430, A0A4U8Q1T4)
  2-[(2R,5Z)-2-carboxy-4-methylthiazol-5(2H)-ylidene]ethyl phosphate + 4-amino-2-methyl-5-(diphosphooxymethyl)pyrimidine + 2 H(+) = thiamine phosphate + CO2 + diphosphate [RHEA:47844]
  4-methyl-5-(2-phosphooxyethyl)-thiazole + 4-amino-2-methyl-5-(diphosphooxymethyl)pyrimidine + H(+) = thiamine phosphate + diphosphate [RHEA:22328]
  2-(2-carboxy-4-methylthiazol-5-yl)ethyl phosphate + 4-amino-2-methyl-5-(diphosphooxymethyl)pyrimidine + 2 H(+) = thiamine phosphate + CO2 + diphosphate [RHEA:47848]

Not placed at a step:
Member: tRNA uracil 4-sulfurtransferase (EC 2.8.1.4). Genes: thiI (DSM106044_05667, A0A4U8Q0Z6)
  [ThiI sulfur-carrier protein]-S-sulfanyl-L-cysteine + a uridine in tRNA + 2 reduced [2Fe-2S]-[ferredoxin] + ATP + H(+) = [ThiI sulfur-carrier protein]-L-cysteine + a 4-thiouridine in tRNA + 2 oxidized [2Fe-2S]-[ferredoxin] + AMP + diphosphate [RHEA:24176]
  [ThiS sulfur-carrier protein]-C-terminal Gly-Gly-AMP + S-sulfanyl-L-cysteinyl-[cysteine desulfurase] + AH2 = [ThiS sulfur-carrier protein]-C-terminal-Gly-aminoethanethioate + L-cysteinyl-[cysteine desulfurase] + A + AMP + 2 H(+) [RHEA:43340]
Member: phosphomethylpyrimidine synthase (EC 4.1.99.17). Genes: thiC (DSM106044_04127, A0A4U8Q434)
  5-amino-1-(5-phospho-beta-D-ribosyl)imidazole + S-adenosyl-L-methionine = 4-amino-2-methyl-5-(phosphooxymethyl)pyrimidine + CO + 5'-deoxyadenosine + formate + L-methionine + 3 H(+) [RHEA:24840]
Member: thiazole synthase (EC 2.8.1.10). Genes: thiG (DSM106044_04124, A0A4U8Q2N9)
  [ThiS sulfur-carrier protein]-C-terminal-Gly-aminoethanethioate + 2-iminoacetate + 1-deoxy-D-xylulose 5-phosphate = [ThiS sulfur-carrier protein]-C-terminal Gly-Gly + 2-[(2R,5Z)-2-carboxy-4-methylthiazol-5(2H)-ylidene]ethyl phosphate + 2 H2O + H(+) [RHEA:26297]
